Organism: Halopseudomonas litoralis. Proteins placed by automatic annotation (unreviewed entries).

Sub-pathway: (S)-malate from isocitrate
Step 2 of 2: malate synthase (EC 2.3.3.9). Genes: glcB (SAMN05216198_2741, A0A1H1UXK6)
  glyoxylate + acetyl-CoA + H2O = (S)-malate + CoA + H(+) [RHEA:18181]

Pathway: glyoxylate cycle (carbohydrate metabolism) in Halopseudomonas litoralis.
